Organism: Lentilactobacillus parafarraginis F0439. Proteins placed by automatic annotation (unreviewed entries).

Member: tRNA (guanine(46)-N(7))-methyltransferase (EC 2.1.1.33). Genes: trmB (HMPREF9103_00086, G9ZK40)
  guanosine(46) in tRNA + S-adenosyl-L-methionine = N(7)-methylguanosine(46) in tRNA + S-adenosyl-L-homocysteine [RHEA:42708]

Pathway: N(7)-methylguanine-tRNA biosynthesis (trna modification) in Lentilactobacillus parafarraginis F0439.
